tRNA modification in Cedecea neteri SSMD04

Genome GCF_000757825.1 (Gammaproteobacteria); 45 of 67 orthologous groups present.

- DusA, tRNA-dihydrouridine synthase (COG0042; EC 1.3.1.91): JT31_RS05735 (WP_038474421.1, 311 aa), JT31_RS10745 (WP_038476682.1, 334 aa), JT31_RS14210 (WP_038478305.1, 321 aa)
  (1) 5,6-dihydrouridine(20) in tRNA + NADP(+) = uridine(20) in tRNA + NADPH + H(+). (2) 5,6-dihydrouridine(20) in tRNA + NAD(+) = uridine(20) in tRNA + NADH + H(+)
- MiaA, tRNA A37 N6-isopentenylltransferase MiaA (COG0324; EC 2.5.1.75): JT31_RS09880 (WP_038476217.1, 314 aa)
  adenosine(37) in tRNA + dimethylallyl diphosphate = N(6)-dimethylallyladenosine(37) in tRNA + diphosphate
- MiaB, tRNA A37 methylthiotransferase MiaB (COG0621; EC 2.8.4.3): JT31_RS06260 (WP_038474677.1, 474 aa), JT31_RS19690 (WP_038481148.1, 441 aa)
  N(6)-dimethylallyladenosine(37) in tRNA + (sulfur carrier)-SH + AH2 + 2 S-adenosyl-L-methionine = 2-methylsulfanyl-N(6)-dimethylallyladenosine(37) in tRNA + (sulfur carrier)-H + 5'-deoxyadenosine + L-methionine + A + S-adenosyl-L-homocysteine + 2 H(+)
- MiaE, tRNA isopentenyl-2-thiomethyl-A37 hydroxylase MiaE (COG4445): JT31_RS14815 (WP_038478626.1, 253 aa)
- TsaB, tRNA A37 threonylcarbamoyladenosine modification protein TsaB (COG1214): JT31_RS21775 (WP_038482116.1, 231 aa)
- TsaC, tRNA A37 threonylcarbamoyladenosine synthetase subunit TsaC/SUA5/YrdC (COG0009; EC 2.7.7.87): JT31_RS00060 (WP_038471874.1, 206 aa), JT31_RS14125 (WP_038478274.1, 190 aa)
  L-threonine + hydrogencarbonate + ATP = L-threonylcarbamoyladenylate + diphosphate + H2O
- TsaD, tRNA A37 threonylcarbamoyltransferase TsaD (COG0533; EC 2.3.1.234): JT31_RS09230 (WP_038475886.1, 337 aa)
  L-threonylcarbamoyladenylate + adenosine(37) in tRNA = N(6)-L-threonylcarbamoyladenosine(37) in tRNA + AMP + H(+)
- TsaE, tRNA A37 threonylcarbamoyladenosine biosynthesis protein TsaE (COG0802): JT31_RS09895 (WP_038476226.1, 153 aa)
- TcdA, tRNA A37 threonylcarbamoyladenosine dehydratase (COG1179): JT31_RS16130 (WP_038479318.1, 269 aa)
- TrmB, tRNA G46 N7-methylase TrmB (COG0220; EC 2.1.1.33): JT31_RS15450 (WP_038478947.1, 239 aa)
  guanosine(46) in tRNA + S-adenosyl-L-methionine = N(7)-methylguanosine(46) in tRNA + S-adenosyl-L-homocysteine
- TrmD, tRNA G37 N-methylase TrmD (COG0336; EC 2.1.1.228): JT31_RS16895 (WP_038479710.1, 255 aa)
  guanosine(37) in tRNA + S-adenosyl-L-methionine = N(1)-methylguanosine(37) in tRNA + S-adenosyl-L-homocysteine + H(+)
- MnmA, tRNA U34 2-thiouridine synthase MnmA/TrmU, contains the PP-loop ATPase domain (COG0482; EC 2.8.1.13): JT31_RS03895 (WP_038473524.1, 369 aa)
  S-sulfanyl-L-cysteinyl-[protein] + uridine(34) in tRNA + AH2 + ATP = 2-thiouridine(34) in tRNA + L-cysteinyl-[protein] + A + AMP + diphosphate + H(+)
- MnmC, tRNA U34 5-methylaminomethyl-2-thiouridine-forming methyltransferase MnmC (COG4121; EC 2.1.1.61): JT31_RS18895 (WP_038480735.1, 666 aa)
  5-aminomethyl-2-thiouridine(34) in tRNA + S-adenosyl-L-methionine = 5-methylaminomethyl-2-thiouridine(34) in tRNA + S-adenosyl-L-homocysteine + H(+)
- MnmE, tRNA U34 5-carboxymethylaminomethyl modifying GTPase MnmE/TrmE (COG0486): JT31_RS12735 (WP_038477574.1, 454 aa)
- MnmG, tRNA U34 5-carboxymethylaminomethyl modifying enzyme MnmG/GidA (COG0445): JT31_RS12220 (WP_038477305.1, 629 aa)
- PcnB, tRNA nucleotidyltransferase/poly(A) polymerase (COG0617; EC 2.7.7.72): JT31_RS08350 (WP_235212930.1, 466 aa), JT31_RS09205 (WP_038475871.1, 413 aa)
  a tRNA precursor + 2 CTP + ATP = a tRNA with a 3' CCA end + 3 diphosphate
- QueA, S-adenosylmethionine:tRNA-ribosyltransferase-isomerase (queuine synthetase) (COG0809; EC 2.4.99.17): JT31_RS07405 (WP_038475129.1, 356 aa)
  7-aminomethyl-7-carbaguanosine(34) in tRNA + S-adenosyl-L-methionine = epoxyqueuosine(34) in tRNA + adenine + L-methionine + 2 H(+)
- QueC, 7-cyano-7-deazaguanine synthase (queuosine biosynthesis) (COG0603; EC 6.3.4.20): JT31_RS07190 (WP_038475047.1, 231 aa)
  7-carboxy-7-carbaguanine + NH4(+) + 2 ATP = 7-cyano-7-carbaguanine + 2 AMP + 2 diphosphate + 2 H(+)
- QueD, 6-pyruvoyl-tetrahydropterin synthase (COG0720; EC 4.1.2.50): JT31_RS14985 (WP_038478710.1, 120 aa), JT31_RS16335 (WP_162473299.1, 121 aa)
  7,8-dihydroneopterin 3'-triphosphate + H2O = 6-carboxy-5,6,7,8-tetrahydropterin + triphosphate + acetaldehyde + 2 H(+)
- QueE, 7-carboxy-7-deazaguanine synthase NrdG/QueE (COG0602; EC:4.3.99.3): JT31_RS14720 (WP_038478568.1, 154 aa), JT31_RS16280 (WP_038483216.1, 223 aa)
  6-carboxy-5,6,7,8-tetrahydropterin + H(+) = 7-carboxy-7-carbaguanine + NH4(+)
- QueFC, NADPH-dependent 7-cyano-7-deazaguanine reductase QueF, C-terminal domain (COG0780; EC 1.7.1.13): JT31_RS16190 (WP_038479353.1, 280 aa)
  7-aminomethyl-7-carbaguanine + 2 NADP(+) = 7-cyano-7-carbaguanine + 2 NADPH + 3 H(+)
- QueG, Epoxyqueuosine reductase QueG (queuosine biosynthesis) (COG1600; EC 1.17.99.6): JT31_RS09905 (WP_038476232.1, 379 aa)
  epoxyqueuosine(34) in tRNA + AH2 = queuosine(34) in tRNA + A + H2O
- SelU, tRNA 2-selenouridine synthase SelU, contains rhodanese domain (COG2603; EC 2.5.1.-): JT31_RS18025 (WP_038480298.1, 365 aa)
- SpoU, tRNA G18 (ribose-2'-O)-methylase SpoU (COG0566; EC 2.1.1.34): JT31_RS09835 (WP_038476193.1, 243 aa), JT31_RS12015 (WP_038477203.1, 229 aa), JT31_RS17010 (WP_038479762.1, 356 aa)
  guanosine(18) in tRNA + S-adenosyl-L-methionine = 2'-O-methylguanosine(18) in tRNA + S-adenosyl-L-homocysteine + H(+)
- TadA, tRNA(Arg) A34 adenosine deaminase TadA (COG0590; EC 3.5.4.33): JT31_RS17240 (WP_038479883.1, 156 aa)
  adenosine(34) in tRNA + H2O + H(+) = inosine(34) in tRNA + NH4(+)
- RluF, tRNA(Tyr)-35 pseudouridylate synthase RluF (COG1187): JT31_RS00070 (WP_038471880.1, 291 aa), JT31_RS03885 (WP_038482753.1, 220 aa), JT31_RS10880 (WP_038476736.1, 292 aa), JT31_RS19385 (WP_038481004.1, 233 aa)
- Tgt, Queuine/archaeosine tRNA-ribosyltransferase (COG0343; EC 2.4.2.29): JT31_RS07400 (WP_038475127.1, 375 aa), JT31_RS14935 (WP_038478681.1, 416 aa)
  7-aminomethyl-7-carbaguanine + guanosine(34) in tRNA = 7-aminomethyl-7-carbaguanosine(34) in tRNA + guanine
- TilS, tRNA(Ile)-lysidine synthase TilS/MesJ or tRNA-C32 2-thiocytidine synthase TtcA (COG0037; EC 6.3.4.19;EC 2.8.1.-): JT31_RS00315 (WP_038482561.1, 306 aa), JT31_RS08140 (WP_038475415.1, 435 aa)
  cytidine(34) in tRNA(Ile2) + L-lysine + ATP = lysidine(34) in tRNA(Ile2) + AMP + diphosphate + H(+)
- TmcA, tRNA(Met) C34 N-acetyltransferase TmcA (COG1444; EC 2.3.1.193): JT31_RS18115 (WP_052049018.1, 676 aa)
  cytidine(34) in elongator tRNA(Met) + acetyl-CoA + ATP + H2O = N(4)-acetylcytidine(34) in elongator tRNA(Met) + ADP + phosphate + CoA + H(+)
- Trm4, tRNA-C34 or C48 C5-methylase Trm4/Trm9 (COG0144; EC:2.1.1.229;EC 2.1.1.-): JT31_RS14090 (WP_038478254.1, 429 aa), JT31_RS21625 (WP_038482031.1, 482 aa)
  5-(carboxymethyl)uridine(34) in tRNA + S-adenosyl-L-methionine = 5-(2-methoxy-2-oxoethyl)uridine(34) in tRNA + S-adenosyl-L-homocysteine
- Trm7, tRNA-C32/G34 (ribose-2'-O)-methylase Trm7 (COG0293; EC 2.1.1.205): JT31_RS14580 (WP_016538370.1, 209 aa)
  cytidine(32)/guanosine(34) in tRNA + 2 S-adenosyl-L-methionine = 2'-O-methylcytidine(32)/2'-O-methylguanosine(34) in tRNA + 2 S-adenosyl-L-homocysteine + 2 H(+)
- TrmA, tRNA/tmRNA/rRNA uracil-C5-methylase, TrmA/RlmC/RlmD family (COG2265; EC 2.1.1.35;EC 2.1.1.189;EC 2.1.1.190): JT31_RS05245 (WP_038474166.1, 376 aa), JT31_RS11575 (WP_038476981.1, 366 aa), JT31_RS16235 (WP_038479379.1, 437 aa)
  uridine(54) in tRNA + S-adenosyl-L-methionine = 5-methyluridine(54) in tRNA + S-adenosyl-L-homocysteine + H(+); uridine(747) in 23S rRNA + S-adenosyl-L-methionine = 5-methyluridine(747) in 23S rRNA + S-adenosyl-L-homocysteine + H(+); uridine(1939) in 23S rRNA + S-adenosyl-L-methionine = 5-methyluridine(1939) in 23S rRNA + S-adenosyl-L-homocysteine + H(+)
- TrmJ, tRNA-C32,U32 (ribose-2'-O)-methylase TrmJ or a related methyltransferase (COG0565; EC 2.1.1.200): JT31_RS08915 (WP_038475718.1, 228 aa), JT31_RS17370 (WP_038483263.1, 245 aa)
  (1) cytidine(32) in tRNA + S-adenosyl-L-methionine = 2'-O-methylcytidine(32) in tRNA + S-adenosyl-L-homocysteine + H(+). (2) uridine(32) in tRNA + S-adenosyl-L-methionine = 2'-O-methyluridine(32) in tRNA + S-adenosyl-L-homocysteine + H(+)
- Dcm, tRNA-C38 C5-methylase DNMT2/TRDMT1 (COG0270; EC 2.1.1.204): JT31_RS20640 (WP_038481572.1, 469 aa)
  cytidine(38) in tRNA + S-adenosyl-L-methionine = 5-methylcytidine(38) in tRNA + S-adenosyl-L-homocysteine + H(+)
- CmoB, tRNA-U34 carboxymethyltransferase CmoB (COG0500; EC 2.5.1.-): JT31_RS00430 (WP_038472084.1, 229 aa)
- CmoM, tRNA-U34 5-carboxymethoxyuridine methylase CmoM (COG2227; EC:2.1.1.-): JT31_RS02750 (WP_038473069.1, 197 aa), JT31_RS14905 (WP_038478676.1, 192 aa), JT31_RS19285 (WP_038480956.1, 239 aa)
- TapT, tRNA-U47 aminocarboxypropyltransferase TapT (COG1187; EC:2.5.1.25): JT31_RS00070 (WP_038471880.1, 291 aa), JT31_RS03885 (WP_038482753.1, 220 aa), JT31_RS10880 (WP_038476736.1, 292 aa), JT31_RS19385 (WP_038481004.1, 233 aa)
  a uridine in tRNA + S-adenosyl-L-methionine = a 3-[(3S)-3-amino-3-carboxypropyl]uridine in tRNA + S-methyl-5'-thioadenosine + H(+)
- TrmL, tRNA(Leu) C34 or U34 (ribose-2'-O)-methylase TrmL, contains SPOUT domain (COG0219; EC 2.1.1.207): JT31_RS11815 (WP_038477095.1, 157 aa)
  (1) cytidine(34) in tRNA + S-adenosyl-L-methionine = 2'-O-methylcytidine(34) in tRNA + S-adenosyl-L-homocysteine + H(+). (2) 5-carboxymethylaminomethyluridine(34) in tRNA(Leu) + S-adenosyl-L-methionine = 5-carboxymethylaminomethyl-2'-O-methyluridine(34) in tRNA(Leu) + S-adenosyl-L-homocysteine + H(+)
- TrmN6, tRNA1(Val) A37 N6-methylase TrmN6 (COG4123; EC 2.1.1.223): JT31_RS17040 (WP_038479778.1, 245 aa)
  adenosine(37) in tRNA1(Val) + S-adenosyl-L-methionine = N(6)-methyladenosine(37) in tRNA1(Val) + S-adenosyl-L-homocysteine + H(+)
- TrmO, tRNA (Thr-GGU) A37 N6-methylase (COG1720; EC 2.1.1.-): JT31_RS08100 (WP_038475402.1, 235 aa)
- TrmR, tRNA 5-hydroxyU34 O-methylase TrmR/YrrM (COG4122; EC 2.1.1.-): JT31_RS02155 (WP_162473295.1, 218 aa)
- Trm14, tRNA-G6 N2-methylase Trm14 (COG0116; EC 2.1.1.256): JT31_RS04855 (WP_038473963.1, 707 aa)
  guanosine(6) in tRNA + S-adenosyl-L-methionine = N(2)-methylguanosine(6) in tRNA + S-adenosyl-L-homocysteine + H(+)
- TruA, tRNA-U38,U39,U40 pseudouridine synthase TruA (COG0101; EC 5.4.99.12): JT31_RS18925 (WP_038480754.1, 271 aa)
  uridine(38/39/40) in tRNA = pseudouridine(38/39/40) in tRNA
- TruB, tRNA-U55 pseudouridine synthase TruB (COG0130; EC 5.4.99.25): JT31_RS14635 (WP_038478523.1, 314 aa)
  uridine(55) in tRNA = pseudouridine(55) in tRNA
- TruD, tRNA(Glu) U13 pseudouridine synthase TruD (COG0585; EC 5.4.99.27): JT31_RS16395 (WP_038479460.1, 348 aa)
  uridine(13) in tRNA = pseudouridine(13) in tRNA
Not found in this genome: Bud32 (COG3642), Pcc1 (COG2892), Trm11 (COG1041), CCA1 (COG1746), Cgi121 (COG1617), Gcd14 (COG2519), Pus10 (COG1258), SEN2 (COG1676), Tan1 (COG1818), Thg1 (COG4021), TiaS (COG1571), TmcAL (COG1323), Trl1 (COG5324), Trm5 (COG2520), TrmFO (COG1206), TrmK (COG2384), TrmY (COG1901), Trm1 (COG1867), Trm10 (COG2419), Tyw1 (COG0731), Tyw3 (COG1590),  (COG2117)
